A KEGG organism pathway
Organism: Actimicrobium sp. CCC2.4 (Prokaryotes > Bacteria > Betaproteobacteria > Actimicrobium)
Genes are placed on KEGG's reference pathway by orthology. The organism may not use every step.

## Genes
- RHM62_11955: TolC family protein [K12340]
- RHM62_18420: TolC family outer membrane protein [K12340]
- sctC (RHM62_17880): type III secretion system outer membrane ring subunit SctC [K03219]
- sctJ (RHM62_16505): type III secretion inner membrane ring lipoprotein SctJ [K03222]
- sctR (RHM62_13200): type III secretion system export apparatus subunit SctR [K03226]
- sctS (RHM62_13195): type III secretion system export apparatus subunit SctS [K03227]
- sctT (RHM62_13190): type III secretion system export apparatus subunit SctT [K03228]
- sctU (RHM62_13185): type III secretion system export apparatus subunit SctU [K03229]
- sctV (RHM62_13230): type III secretion system export apparatus subunit SctV [K03230]
- RHM62_13220: FliI/YscN family ATPase [K03224; EC 7.4.2.8]
- RHM62_13205: FliM/FliN family flagellar motor switch protein [K03225]
- gspD (RHM62_03105): type II secretion system secretin GspD [K02453]
- RHM62_03120: hypothetical protein [K02452]
- gspF (RHM62_03115): type II secretion system inner membrane protein GspF [K02455]
- gspG (RHM62_03065): type II secretion system major pseudopilin GspG [K02456]
- RHM62_03070: GspH/FimT family pseudopilin [K02457]
- gspI (RHM62_03075): type II secretion system minor pseudopilin GspI [K02458]
- RHM62_03080: prepilin-type N-terminal cleavage/methylation domain-containing protein [K02459]
- gspK (RHM62_03085): type II secretion system minor pseudopilin GspK [K02460]
- gspL (RHM62_03090): type II secretion system protein GspL [K02461]
- gspM (RHM62_03095): type II secretion system protein GspM [K02462]
- RHM62_05615: ATPase, T2SS/T4P/T4SS family [K02454; EC 7.4.2.8]
- secD (RHM62_05295): protein translocase subunit SecD [K03072]
- secF (RHM62_05300): protein translocase subunit SecF [K03074]
- secE (RHM62_00785): preprotein translocase subunit SecE [K03073]
- secG (RHM62_08270): preprotein translocase subunit SecG [K03075]
- secY (RHM62_00620): preprotein translocase subunit SecY [K03076]
- yajC (RHM62_05290): preprotein translocase subunit YajC [K03210]
- yidC (RHM62_01765): membrane protein insertase YidC [K03217]
- secA (RHM62_04395): preprotein translocase subunit SecA [K03070; EC 7.4.2.8]
- RHM62_11925: preprotein translocase subunit SecA [K03070; EC 7.4.2.8]
- ftsY (RHM62_03460): signal recognition particle-docking protein FtsY [K03110]
- secB (RHM62_03045): protein-export chaperone SecB [K03071]
- ffh (RHM62_04515): signal recognition particle protein [K03106; EC 3.6.5.4]
- tatA (RHM62_00235): Sec-independent protein translocase subunit TatA [K03116]
- tatB (RHM62_00230): Sec-independent protein translocase protein TatB [K03117]
- tatC (RHM62_00225): twin-arginine translocase subunit TatC [K03118]

Name of this pathway: Bacterial secretion system - Actimicrobium sp. CCC2.4
KEGG pathway actb03070
Class: Environmental Information Processing > Membrane transport
